A KEGG organism pathway
Organism: Actinomyces howellii (Prokaryotes > Bacteria > Actinomycetota > Actinomyces)
The steps and any description are KEGG's general ones. This genome's genes are matched to them by orthology.

Reaction sequence 1:
1. D-Glucose 1-phosphate => dTDP-glucose. dTTP + D-Glucose 1-phosphate <=> Diphosphate + dTDP-glucose (R02328, EC 2.7.7.24). Catalysed by glucose-1-phosphate thymidylyltransferase: rmlA (NCTC11636_02385).
2. dTDP-glucose => dTDP-4-oxo-6-deoxy-D-glucose. dTDP-glucose <=> dTDP-4-oxo-6-deoxy-D-glucose + H2O (R06513, EC 4.2.1.46). Catalysed by dTDP-glucose 4,6-dehydratase: rmlB (NCTC11636_02361).
3. dTDP-4-oxo-6-deoxy-D-glucose <=> dTDP-4-dehydro-beta-L-rhamnose (R06514, EC 5.1.3.13). Catalysed by dTDP-4-dehydrorhamnose 3,5-epimerase/reductase: rfbC (NCTC11636_02376).
4. dTDP-4-dehydro-beta-L-rhamnose => dTDP-L-rhamnose. dTDP-L-rhamnose + NADP+ <=> dTDP-4-dehydro-beta-L-rhamnose + NADPH + H+ (R02777, EC 1.1.1.133). Catalysed by dTDP-4-dehydrorhamnose 3,5-epimerase/reductase: rfbC.

Further reactions:
D-Glucose 1-phosphate <=> D-Glucose 6-phosphate (R08639, EC 5.4.2.2). Catalysed by phosphoglucomutase: pgm (NCTC11636_01612).
D-Glucose 6-phosphate <=> 1D-myo-Inositol 3-phosphate (R07324, EC 5.5.1.4). Catalysed by myo-inositol-1-phosphate synthase: ino1 (NCTC11636_01748).
myo-Inositol => 2,4,6/3,5-Pentahydroxycyclohexanone. myo-Inositol + NAD+ <=> 2,4,6/3,5-Pentahydroxycyclohexanone + NADH + H+ (R01183, EC 1.1.1.18). Catalysed by myo-inositol 2-dehydrogenase / D-chiro-inositol 1-dehydrogenase: iolG_1 (NCTC11636_01030), idhA (NCTC11636_01048), iolG_3 (NCTC11636_02509).
D-Glucose => D-Glucose 6-phosphate. ATP + D-Glucose <=> ADP + D-Glucose 6-phosphate (R00299, EC 2.7.1.2). Catalysed by glucokinase: glcK_1 (NCTC11636_00136), glkA (NCTC11636_01984).

This pathway is Streptomycin biosynthesis - Actinomyces howellii.
KEGG pathway ahw00521
Class: Metabolism > Biosynthesis of other secondary metabolites

Streptomycin is an aminocyclitol-aminoglycoside antibiotic produced by Streptomyces griseus. Streptomycin consists of aminocyclitol (streptidine), 6-deoxyhexose (streptose), and N-methyl-L-glucosamine moieties, which are formed by independent biosynthetic pathways. All of the moieties are derived from D-glucose. The streptidine moiety is synthesized via myo-inositol, which is then oxidized at C-1 and transaminated to give scyllo-inosamine. After phosphorylation, the compound is transamidinated by arginine. The same procedure is repeated at the C-3 position. The streptose moiety is made from D-glucose via a dTDP-glucose pathway. The exact biosynthetic route for the N-methyl-L-glucosamine moiety is unknown, though the biosynthetic gene cluster have been proposed.

Modules complete in this genome:
dTDP-L-Rha biosynthesis, Glc-1P => dTDP-L-Rha (M00793)
